UDP-alpha-D-glucuronate biosynthesis in Paenibacillus xylanivorans

Class: Nucleotide-sugar biosynthesis. Proteins placed by automatic annotation (unreviewed entries).

Sub-pathway: UDP-alpha-D-glucuronate from UDP-alpha-D-glucose
Step 1 of 1: UDP-glucose 6-dehydrogenase (EC 1.1.1.22). Genes: AMS66_25540 (A0A0M9BJV6)
  UDP-alpha-D-glucose + 2 NAD(+) + H2O = UDP-alpha-D-glucuronate + 2 NADH + 3 H(+) [RHEA:23596]
